Clusters of the STRING functional association network
Organism: Tsukamurella tyrosinosolvens

Mixed, incl. Phthiocerol/phthiodiolone dimycocerosyl transferase C-terminus, and Sulfur carrier activity: SED25197.1, SED25228.1, SED25257.1, SED25290.1, SED25321.1, SED25353.1, SED25417.1, SED25448.1, SED25517.1, SED25550.1
Phthiocerol/phthiodiolone dimycocerosyl transferase C-terminus, and Vancomycin metabolic process: SED25228.1, SED25257.1, SED25290.1, SED25321.1, SED25353.1
Mixed, incl. Polyketide cyclase / dehydrase and lipid transport, and Glycerol metabolic process: SED12095.1, SED12135.1, SED12169.1, SED12263.1, SED12299.1, SED12338.1, SED12368.1, SED12437.1, SED12471.1, SED12504.1, SED12538.1, SED12605.1, SED12642.1, SED12678.1, SED12733.1, SED12769.1, SED12804.1
Mixed, incl. Cell motility, and Octanoyltransferase activity: SED12135.1, SED12169.1, SED12263.1, SED12299.1, SED12338.1
Mixed, incl. Translational readthrough, and RNA-binding domain, S1, IF1 type: SEB31516.1, SEC08317.1, rpsB, SED01291.1, infA-2
Mixed, incl. Leucine catabolic process, and Hydrocarbon catabolic process: SED12504.1, SED12538.1, SED12605.1, SED12642.1, SED12678.1, SED12733.1
Mixed, incl. Alcohol dehydrogenase-like, C-terminal, and Aldehyde dehydrogenase, glutamic acid active site: SEB63175.1, SEB63206.1, SEB63235.1, SEB63270.1, SEB63299.1, SEB63327.1, SEB63361.1, SEB63390.1, SEB63420.1, SEB63456.1, SEB63489.1, SEB71305.1, SEB73923.1, SEB73952.1, SEB73993.1, SEB74057.1, SEB84029.1, SEB89449.1, SEB96620.1, SEC10599.1, SEC10635.1, SEC18518.1, SEC19934.1, SEC19983.1, SEC20037.1, SEC37877.1, SEC49962.1, SEC61919.1, SEC88267.1, SEC89039.1, SEC89075.1, SEC89114.1, SEC89154.1, SEC89188.1, SEC99493.1, SEC99553.1, SEC99604.1, SEC99666.1, SEC99727.1, SED11532.1, SED11564.1, SED11603.1, SED11634.1, SED15796.1, SED15825.1, SED17881.1, SED17908.1, SED25748.1, SED31853.1, SED33804.1, SED33844.1, SED33915.1, SED38952.1, SED38992.1, SED39027.1, SED39069.1, SED40223.1, SED62617.1, SED62885.1
Mixed, incl. Alcohol dehydrogenase-like, C-terminal, and Glycine, serine and threonine metabolism: SEB63175.1, SEB63206.1, SEB63235.1, SEB63270.1, SEB63299.1, SEB63327.1, SEB63361.1, SEB63390.1, SEB63420.1, SEB63456.1, SEB63489.1, SEB71305.1, SEB84029.1, SEB89449.1, SEB96620.1, SEC19934.1, SEC19983.1, SEC20037.1, SEC37877.1, SEC49962.1, SEC61919.1, SEC88267.1, SEC89039.1, SEC89075.1, SEC89114.1, SEC89154.1, SEC89188.1, SEC99493.1, SEC99553.1, SEC99604.1, SEC99666.1, SEC99727.1, SED11532.1, SED11564.1, SED11603.1, SED11634.1, SED15796.1, SED15825.1, SED17881.1, SED17908.1, SED25748.1, SED31853.1, SED33804.1, SED33844.1, SED33915.1, SED38952.1, SED38992.1, SED39027.1, SED39069.1, SED40223.1, SED62617.1, SED62885.1
Mixed, incl. Alcohol dehydrogenase, zinc-type, conserved site, and Aldehyde dehydrogenase, glutamic acid active site: SEB63420.1, SEB63456.1, SEB71305.1, SEB84029.1, SEB89449.1, SEB96620.1, SEC19934.1, SEC19983.1, SEC20037.1, SEC37877.1, SEC49962.1, SEC61919.1, SEC88267.1, SEC89039.1, SEC89075.1, SEC89114.1, SEC89154.1, SEC89188.1, SEC99493.1, SEC99553.1, SEC99604.1, SEC99666.1, SEC99727.1, SED11532.1, SED11564.1, SED11603.1, SED11634.1, SED15796.1, SED15825.1, SED17881.1, SED17908.1, SED25748.1, SED33804.1, SED33844.1, SED33915.1, SED40223.1, SED62617.1, SED62885.1
Mixed, incl. Alcohol dehydrogenase, zinc-type, conserved site, and Copper amine oxidase: SEB63420.1, SEB71305.1, SEC37877.1, SEC49962.1, SEC61919.1, SEC88267.1, SEC89039.1, SEC89075.1, SEC89114.1, SEC89154.1, SEC89188.1, SED15825.1, SED17881.1, SED17908.1, SED25748.1, SED40223.1, SED62617.1, SED62885.1
Alcohol dehydrogenase, zinc-type, conserved site, and Copper amine oxidase: SEB63420.1, SEB71305.1, SEC49962.1, SEC61919.1, SEC88267.1, SED15825.1, SED17881.1, SED17908.1, SED25748.1, SED40223.1, SED62617.1, SED62885.1
Alcohol dehydrogenase, zinc-type, conserved site, and Naphthalene degradation: SEC49962.1, SEC61919.1, SED15825.1, SED17881.1, SED25748.1, SED62617.1, SED62885.1
Copper amine oxidase, and Toluene degradation: SEB63420.1, SEB71305.1, SEC88267.1, SED17908.1, SED40223.1
Mixed, incl. GAF domain, and GlcNAc-PI de-N-acetylase: SEC37877.1, SEC89039.1, SEC89075.1, SEC89114.1, SEC89154.1, SEC89188.1
GMC oxidoreductase, and Aldehyde dehydrogenase, glutamic acid active site: SEB63456.1, SEB84029.1, SEB89449.1, SEB96620.1, SEC19983.1, SEC99493.1, SEC99553.1, SEC99604.1, SEC99666.1, SEC99727.1, SED11532.1, SED11564.1, SED11603.1, SED11634.1, SED15796.1
Glucose-methanol-choline oxidoreductase, and Aldehyde dehydrogenase, glutamic acid active site: SEB63456.1, SEB89449.1, SED11603.1, SED11634.1, SED15796.1
Mixed, incl. ANK repeat, and Acyl-CoA reductase (LuxC): SEC99493.1, SEC99553.1, SEC99604.1, SEC99666.1, SEC99727.1
Mixed, incl. Beta-eliminating lyase, and Gamma-aminobutyric acid metabolic process: SEB63175.1, SEB63206.1, SEB63235.1, SEB63270.1, SEB63299.1, SEB63327.1, SEB63361.1, SEB63390.1, SEB63489.1, SED31853.1
Mixed, incl. Gamma-aminobutyric acid metabolic process, and UspA: SEB63299.1, SEB63327.1, SEB63361.1, SEB63390.1, SEB63489.1
Symport, and Helix_turn_helix, arabinose operon control protein: SEB73923.1, SEB73952.1, SEB73993.1, SEB74057.1, SEC18518.1
Mixed, incl. Ectoine metabolic process, and Tyrosine metabolism: SEB30102.1, SEB30110.1, SEB30120.1, SEB30131.1, ectC, SEC26319.1, ectA, SED30334.1, SED41523.1, SED59641.1, SED59714.1, SED59787.1, SED59856.1, SED59928.1, SED59999.1
Mixed, incl. Ectoine metabolic process, and 2,4-diaminobutyrate 4-transaminase: SEB30102.1, SEB30110.1, SEB30120.1, SEB30131.1, ectC, SEC26319.1, ectA, SED41523.1
Styrene degradation, and histidyl-tRNA aminoacylation: SED59714.1, SED59787.1, SED59856.1, SED59928.1, SED59999.1
Mixed, incl. Degradation of aromatic compounds, and Coenzyme A transferase: SEB29966.1, SEB29978.1, SEB29990.1, SEB69325.1, SEC10228.1, SEC10268.1, SEC10304.1, SEC10342.1, SEC10375.1, SEC10414.1, SEC10452.1, SEC10486.1, SEC10522.1, SEC10561.1, SEC92513.1, SEC92548.1, SEC92583.1, SEC92609.1, SEC92642.1, SEC92672.1, SEC92709.1, SED37550.1, SED37586.1, SED46298.1, SED46373.1, SED46411.1, SED46451.1, SED46485.1, SED46522.1, SED60790.1, SED60830.1, SED60870.1
Mixed, incl. Dioxin degradation, and 3-phenylpropionate catabolic process: SEC92513.1, SEC92548.1, SEC92583.1, SEC92609.1, SEC92642.1, SEC92672.1, SEC92709.1, SED37550.1, SED37586.1, SED46298.1, SED46373.1, SED46411.1, SED46451.1, SED46485.1, SED46522.1, SED60790.1, SED60830.1, SED60870.1
Mixed, incl. Dioxin degradation, and 3-phenylpropionate catabolic process: SEC92513.1, SEC92548.1, SEC92583.1, SEC92609.1, SEC92642.1, SEC92672.1, SEC92709.1, SED46298.1, SED46373.1, SED46411.1
Mixed, incl. 3-phenylpropionate catabolic process, and Extradiol ring-cleavage dioxygenase, class I /II: SEC92548.1, SEC92583.1, SEC92609.1, SEC92672.1, SEC92709.1
Mixed, incl. 3-phenylpropionate catabolic process, and Purine-cytosine permease Fcy2/21/22: SED37550.1, SED37586.1, SED60790.1, SED60830.1, SED60870.1
Mixed, incl. Fluorobenzoate degradation, and Coenzyme A transferase: SEB29966.1, SEB29978.1, SEB29990.1, SEB69325.1, SEC10228.1, SEC10268.1, SEC10304.1, SEC10342.1, SEC10375.1, SEC10414.1, SEC10452.1, SEC10486.1, SEC10522.1, SEC10561.1
Fluorobenzoate degradation, and Intramolecular lyase activity: SEC10304.1, SEC10342.1, SEC10375.1, SEC10452.1, SEC10486.1, SEC10522.1, SEC10561.1
Carbonate dehydratase activity, and Iron-containing alcohol dehydrogenase: SEB64524.1, SEB81269.1, SEC58776.1, SEC58811.1, SEC58861.1
Mixed, incl. DNA alkylation repair enzyme, and Acid phosphatase homologues: SED29356.1, SED29387.1, SED29418.1, SED49417.1, SED62753.1, SED62783.1
Mixed, incl. Alpha/beta hydrolase fold-1, and Protein initiator methionine removal: SEB32146.1, SEB75113.1, SEB75145.1, SEB75182.1, SEB75232.1, SEB75266.1, SEB75317.1, SEB75949.1, SEB75990.1, SEB80262.1, SEB80330.1, SEB80451.1, SEB80579.1, SEB80646.1, SEB81985.1, SEB89007.1, SEB89042.1, SEC10193.1, SEC35188.1, map, SEC35325.1, SEC45274.1, SEC62042.1, SEC62080.1, SEC62119.1, SEC62166.1, SEC62205.1, SEC86836.1, SEC91732.1, SEC91763.1, SEC92744.1, SED07542.1, SED07639.1, SED07677.1, SED17619.1, SED17716.1, SED17751.1, map-2, SED30399.1, SED39977.1, SED56221.1, SED56253.1, nhaA-2, SED56326.1, SED56355.1
Mixed, incl. Alpha/beta hydrolase fold-1, and Protein initiator methionine removal: SEB75113.1, SEB75145.1, SEB75182.1, SEB75232.1, SEB75266.1, SEB75317.1, SEB75949.1, SEB75990.1, SEB80262.1, SEB80330.1, SEB80451.1, SEB80579.1, SEB80646.1, SEB81985.1, SEC10193.1, SEC35188.1, map, SEC35325.1, SEC45274.1, SEC62042.1, SEC62080.1, SEC62119.1, SEC62166.1, SEC62205.1, SEC86836.1, SEC91732.1, SEC91763.1, SEC92744.1, SED17619.1, SED17716.1, SED17751.1, map-2, SED30399.1, SED39977.1, SED56221.1, SED56253.1, nhaA-2, SED56326.1, SED56355.1
Mixed, incl. Alpha/beta hydrolase fold-1, and Antibiotic biosynthesis monooxygenase: SEB75113.1, SEB75145.1, SEB75182.1, SEB75232.1, SEB75266.1, SEB75317.1, SEB75949.1, SEB75990.1, SEB80262.1, SEB80330.1, SEB80451.1, SEB80579.1, SEB80646.1, SEB81985.1, SEC10193.1, SEC35188.1, map, SEC35325.1, SEC45274.1, SEC62042.1, SEC62080.1, SEC62119.1, SEC62166.1, SEC62205.1, SEC86836.1, SEC91732.1, SEC91763.1, SEC92744.1, SED39977.1
Mixed, incl. Epoxide hydrolase-like, and Alpha/beta hydrolase family: SEB75113.1, SEB75145.1, SEB75182.1, SEB75232.1, SEB75266.1, SEB75317.1, SEB75949.1, SEB75990.1, SEB80262.1, SEB80330.1, SEB80451.1, SEB80579.1, SEB80646.1, SEB81985.1, SEC10193.1, SEC35188.1, map, SEC35325.1, SEC45274.1, SEC86836.1, SEC91732.1, SEC91763.1, SEC92744.1, SED39977.1
Mixed, incl. Epoxide hydrolase-like, and Alpha/beta hydrolase fold-1: SEB75113.1, SEB75145.1, SEB75182.1, SEB75232.1, SEB75266.1, SEB75317.1, SEB75949.1, SEB75990.1, SEB81985.1, SEC10193.1, SEC35188.1, map, SEC35325.1, SEC45274.1, SEC86836.1, SEC91732.1, SEC91763.1, SEC92744.1, SED39977.1
Mixed, incl. Epoxide hydrolase-like, and Aminoglycoside phosphotransferase activity: SEB75949.1, SEB75990.1, SEB81985.1, SEC10193.1, SEC35188.1, map, SEC35325.1, SEC45274.1, SEC86836.1, SEC91732.1, SEC91763.1, SEC92744.1, SED39977.1
Epoxide hydrolase-like, and Alpha/beta hydrolase family: SEB81985.1, SEC10193.1, SEC45274.1, SEC86836.1, SEC92744.1, SED39977.1
Mixed, incl. Predicted metal-dependent hydrolase, and 2Fe-2S ferredoxin, iron-sulphur binding site: SEB75113.1, SEB75145.1, SEB75182.1, SEB75232.1, SEB75266.1, SEB75317.1
